Pathway: Methane metabolism - Thermoleptolyngbya oregonensis
KEGG pathway tog00680
Organism: Thermoleptolyngbya oregonensis (Prokaryotes > Bacteria > Cyanobacteriota > Thermoleptolyngbya)
Projected from a reference pathway through KEGG orthologs, so not all of it need apply to this organism.
Class: Metabolism > Energy metabolism

Methane is metabolized principally by methanotrophs and methanogens in the global carbon cycle. Methanotrophs consume methane as the only source of carbon, while methanogens produce methane as a metabolic byproduct. Methylotrophs, which are microorganisms that can obtain energy for growth by oxidizing one-carbon compounds, such as methanol and methane, are situated between methanotrophs and methanogens. Methanogens can obtain energy for growth by converting a limited number of substrates to methane under anaerobic conditions. Three types of methanogenic pathways are known: CO2 to methane, methanol to methane, and acetate to methane. Methanogens use 2-mercaptoethanesulfonate (CoM; coenzyme M) as the terminal methyl carrier in methanogenesis and have four enzymes for CoM biosynthesis. Coenzyme B-Coenzyme M heterodisulfide reductase (Hdr), requiring for the final reaction steps of methanogenic pathway, is divided into two types: cytoplasmic HdrABC in most methanogens and membrane-bound HdrED in Methanosarcina species. In methanotrophs and methyltrophs methane is oxidized to form formaldehyde, which is at the diverging point for further oxidation to CO2 for energy source and assimilation for biosynthesis. There are three pathways that convert formaldehyde to C2 or C3 compounds: serine pathway, ribulose monophosphate pathway, and xylulose monophosphate pathway. The first two pathways are found in prokaryotes and the third is found in yeast. As a special case of methylotrophs, various amines can be used as carbon sources in trimethylamine metabolism.

[Formaldehyde assimilation, xylulose monophosphate pathway (module M00344, partly present)]
(1) Formaldehyde => Glycerone. Reaction R01440. No gene is listed for this step.
(2) Glycerone => Glycerone phosphate. Reaction R01011. No gene is listed for this step.
(3) Glycerone phosphate <=> D-Fructose 1,6-bisphosphate. D-Fructose 1,6-bisphosphate <=> Glycerone phosphate + D-Glyceraldehyde 3-phosphate (R01068, EC 4.1.2.13). Catalysed by fructose-bisphosphate aldolase, class II: fba (HNI00_17810).
(4) D-Fructose 1,6-bisphosphate => D-Fructose 6-phosphate. D-Fructose 1,6-bisphosphate + H2O <=> D-Fructose 6-phosphate + Orthophosphate (R00762, EC 3.1.3.11). Catalysed by fructose-1,6-bisphosphatase I: fbp (HNI00_05655); fructose-1,6-bisphosphatase II / sedoheptulose-1,7-bisphosphatase: glpX (HNI00_20195).

[Further reactions]
Glycine => L-Serine. 5,10-Methylenetetrahydrofolate + Glycine + H2O <=> Tetrahydrofolate + L-Serine (R00945, EC 2.1.2.1). Catalysed by glycine hydroxymethyltransferase: HNI00_02725.
2-Phospho-D-glycerate <=> Phosphoenolpyruvate. 2-Phospho-D-glycerate <=> Phosphoenolpyruvate + H2O (R00658, EC 4.2.1.11). Catalysed by enolase 1/2/3: eno (HNI00_03235).
Phosphoenolpyruvate => Oxaloacetate. Orthophosphate + Oxaloacetate <=> H2O + Phosphoenolpyruvate + CO2 (R00345, EC 4.1.1.31). Catalysed by phosphoenolpyruvate carboxylase: ppc (HNI00_14800).
Oxaloacetate => (S)-Malate. (S)-Malate + NAD+ <=> Oxaloacetate + NADH + H+ (R00342, EC 1.1.1.37). Catalysed by malate dehydrogenase: mdh (HNI00_16210).
Acetate <=> Acetyl phosphate. ATP + Acetate <=> ADP + Acetyl phosphate (R00315, EC 2.7.2.1). Catalysed by acetate kinase: HNI00_12290.
Acetyl phosphate <=> Acetyl-CoA. Acetyl-CoA + Orthophosphate <=> CoA + Acetyl phosphate (R00230, EC 2.3.1.8). Catalysed by phosphate acetyltransferase: pta (HNI00_09320).
Acetate <=> Acetyl-CoA. ATP + Acetate + CoA <=> AMP + Diphosphate + Acetyl-CoA (R00235, EC 6.2.1.1). Catalysed by acetyl-CoA synthetase: acs (HNI00_04925).
5-Amino-6-(1-D-ribitylamino)uracil => 5-Amino-5-(4-hydroxybenzyl)-6-(D-ribitylimino)-5,6-dihydrouracil. 5-Amino-6-(1-D-ribitylamino)uracil + L-Tyrosine + S-Adenosyl-L-methionine <=> 5-Amino-5-(4-hydroxybenzyl)-6-(D-ribitylimino)-5,6-dihydrouracil + Iminoglycine + L-Methionine + 5'-Deoxyadenosine (R12161, EC 2.5.1.147). Catalysed by 5-amino-6-(D-ribitylamino)uracil---L-tyrosine 4-hydroxyphenyl transferase: cofH (HNI00_17830).
5-Amino-5-(4-hydroxybenzyl)-6-(D-ribitylimino)-5,6-dihydrouracil => 7,8-Didemethyl-8-hydroxy-5-deazariboflavin. 5-Amino-5-(4-hydroxybenzyl)-6-(D-ribitylimino)-5,6-dihydrouracil + S-Adenosyl-L-methionine <=> 7,8-Didemethyl-8-hydroxy-5-deazariboflavin + Ammonia + L-Methionine + 5'-Deoxyadenosine (R12162, EC 4.3.1.32). Catalysed by 7,8-didemethyl-8-hydroxy-5-deazariboflavin synthase: cofG (HNI00_14510).
(2R)-O-Phospho-3-sulfolactate => (2R)-3-Sulfolactate. (2R)-O-Phospho-3-sulfolactate + H2O <=> (2R)-3-Sulfolactate + Orthophosphate (R05789, EC 3.1.3.71). Catalysed by 2-phosphosulfolactate phosphatase: HNI00_12635.
(2R)-3-Sulfolactate => 3-Sulfopyruvate. (2R)-3-Sulfolactate + NAD+ <=> 3-Sulfopyruvate + NADH + H+ (R07136, EC 1.1.1.37). Catalysed by malate dehydrogenase: mdh.
3-Phospho-D-glycerate => 3-Phosphonooxypyruvate. 3-Phospho-D-glycerate + NAD+ <=> 3-Phosphonooxypyruvate + NADH + H+ (R01513, EC 1.1.1.95). Catalysed by D-3-phosphoglycerate dehydrogenase / 2-oxoglutarate reductase: HNI00_09610.
L-Serine => 5,10-Methylenetetrahydromethanopterin. L-Serine + 5,6,7,8-Tetrahydromethanopterin <=> 5,10-Methylenetetrahydromethanopterin + Glycine + H2O (R09099, EC 2.1.2.1). Catalysed by glycine hydroxymethyltransferase: HNI00_02725.
2-Phospho-D-glycerate <=> 3-Phospho-D-glycerate (R01518, EC 5.4.2.11, 5.4.2.12). Catalysed by 2,3-bisphosphoglycerate-dependent phosphoglycerate mutase: HNI00_13540; 2,3-bisphosphoglycerate-independent phosphoglycerate mutase: HNI00_20595.
Pyruvate => Phosphoenolpyruvate. ATP + Pyruvate + H2O <=> AMP + Phosphoenolpyruvate + Orthophosphate (R00199, EC 2.7.9.2). Catalysed by pyruvate, water dikinase: HNI00_03250, ppsA (HNI00_16875), HNI00_17485.
Trimethylamine => Trimethylamine N-oxide. Trimethylamine + NADPH + H+ + Oxygen <=> Trimethylamine N-oxide + NADP+ + H2O (R05623, EC 1.14.13.148). Catalysed by trimethylamine monooxygenase: HNI00_15925.

[Compounds on the reference map, across all species]
CO2; Pyruvate; Acetyl-CoA; Acetate; Oxaloacetate; Glycine; Glyoxylate; Formate; L-Serine; Formaldehyde; Phosphoenolpyruvate; L-Tyrosine; D-Fructose 6-phosphate; Tetrahydrofolate; Glycerone phosphate; D-Glyceraldehyde 3-phosphate; Methanol; 5,10-Methylenetetrahydrofolate; (S)-Malate; Hydroxypyruvate; Glycerone; 3-Phospho-D-glycerate; D-Ribulose 5-phosphate; Methylamine; Acetyl phosphate; D-Xylulose 5-phosphate; CO; D-Glycerate; 2-Oxoadipate; D-Fructose 1,6-bisphosphate; Tyramine; Dimethylamine; Trimethylamine; Sulfoacetaldehyde; 2-Phospho-D-glycerate; Methanofuran; Coenzyme F420; Formylmethanofuran; O-Phospho-L-serine; S-Formylglutathione; N-Methyl-L-glutamate; Reduced coenzyme F420; Trimethylamine N-oxide; 5,6,7,8-Tetrahydromethanopterin; 5-Formyl-5,6,7,8-tetrahydromethanopterin; Methane; 3-Phosphonooxypyruvate; Coenzyme M; 2-(Methylthio)ethanesulfonate; 5,10-Methenyltetrahydromethanopterin; L-Malyl-CoA; 5,10-Methylenetetrahydromethanopterin; 5-Methyl-5,6,7,8-tetrahydromethanopterin; Coenzyme B; 5-Amino-6-(1-D-ribitylamino)uracil; Coenzyme M 7-mercaptoheptanoylthreonine-phosphate heterodisulfide; 3-Sulfopyruvate; D-arabino-Hex-3-ulose 6-phosphate; (2R)-O-Phospho-3-sulfolactate; (2R)-3-Sulfolactate; S-(Hydroxymethyl)glutathione; (R)-(Homo)2-citrate; 2-Oxopimelate; 2-Oxosuberate; 7-Oxoheptanoic acid; 7-Mercaptoheptanoic acid; 7-Mercaptoheptanoylthreonine; (-)-threo-Iso(homo)2-citrate; (R)-(Homo)3-citrate; (-)-threo-Iso(homo)3-citrate; 5-Methyl-H4SPT; Tetrahydrosarcinapterin; Coenzyme F420-3; Coenzyme F420-1; Coenzyme F420-0; 7,8-Didemethyl-8-hydroxy-5-deazariboflavin; (2S)-Lactyl-2-diphospho-5'-guanosine; (2S)-2-Phospholactate; cis-(Homo)2-aconitate; cis-(Homo)3-aconitate; gamma-Glutamyltyramine; (5-Formylfuran-3-yl)methyl phosphate; [5-(Aminomethyl)furan-3-yl]methyl phosphate; [5-(Aminomethyl)furan-3-yl]methyl diphosphate; (4-{4-[2-(gamma-L-Glutamylamino)ethyl]phenoxymethyl}furan-2-yl)methanamine; 5-Amino-5-(4-hydroxybenzyl)-6-(D-ribitylimino)-5,6-dihydrouracil; Dehydro coenzyme F420-0; Enolpyruvoyl-2-diphospho-5'-guanosine

[Related pathways]
Glycolysis / Gluconeogenesis; Pentose phosphate pathway; Glycine, serine and threonine metabolism; Lysine biosynthesis; Glyoxylate and dicarboxylate metabolism; Other carbon fixation pathways; Riboflavin metabolism; Folate biosynthesis; Nitrogen metabolism; Sulfur metabolism
